Organism: Cucumis sativus
Source: MapMan bin assignment (MapMan store resource 536)

Genes assigned to this bin (1):
- csav3_1g005900

MapMan bin: RNA biosynthesis > RNA polymerase II-dependent transcription > transcription elongation > PAF1C transcription initiation and elongation complex > component VIP4/LEO1
Identifier: 15.3.5.1.2
Parent bin: RNA biosynthesis > RNA polymerase II-dependent transcription > transcription elongation > PAF1C transcription initiation and elongation complex
